Organism: Cenchrus purpureus
Source: MapMan bin assignment (PLAZA 5.0)

Synthase (2):
GWHGAORA003596, GWHGAORA038561

Phosphatase (27):
GWHGAORA025308, GWHGAORA049617, GWHGAORA002290, GWHGAORA048747, GWHGAORA049624, GWHGAORA006282, GWHGAORA049621, GWHGAORA006281, GWHGAORA024720, GWHGAORA063803, GWHGAORA008475, GWHGAORA052856, GWHGAORA016758, GWHGAORA006279, GWHGAORA006280, GWHGAORA060774, GWHGAORA008454, GWHGAORA052863, GWHGAORA060121, GWHGAORA056202, GWHGAORA027733, GWHGAORA028268, GWHGAORA007114, GWHGAORA008278, GWHGAORA049622,
GWHGAORA056459, GWHGAORA049623

Trehalase (2):
GWHGAORA053055 GWHGAORA028087

MapMan bin: Carbohydrate metabolism > trehalose metabolism
Identifier: 3.3
Parent bin: Carbohydrate metabolism
Child terms with annotated genes: Carbohydrate metabolism > trehalose metabolism > trehalose-6-phosphate synthase (2); Carbohydrate metabolism > trehalose metabolism > trehalose-6-phosphate phosphatase (27); Carbohydrate metabolism > trehalose metabolism > trehalase (2)
